Galactose metabolism in Yarrowia lipolytica CLIB122
Subsystem of eciYali (ecModels, model), a genome-scale metabolic model of Yarrowia lipolytica CLIB122. It holds 24 reactions and 10 genes.

1. galactokinase (No1) (y000458No1)
   ATP + D-galactose + 4.9781e-06 prot_Q6CC28 → ADP + alpha-D-galactose 1-phosphate + H+  (cytoplasm)
   Genes: YALI0C13090g

2. galactose-1-phosphate uridylyltransferase (No1) (y000459No1)
   alpha-D-galactose 1-phosphate + H+ + UTP + 2.8144e-07 prot_Q6C0K3 → diphosphate + UDP-D-galactose  (cytoplasm)
   Genes: YALI0F23947g

3. UDPglucose 4-epimerase (reversible) (No1) (y001070_REVNo1)
   UDP-D-galactose + 9.5129e-07 prot_Q6C4H2 → UDP-D-glucose  (cytoplasm)
   Genes: YALI0E26829g

4. UDPglucose 4-epimerase (No1) (y001070No1)
   UDP-D-glucose + 9.5129e-07 prot_Q6C4H2 → UDP-D-galactose  (cytoplasm)
   Genes: YALI0E26829g

5. UDPglucose--hexose-1-phosphate uridylyltransferase (reversible) (No1) (y001071_REVNo1)
   D-glucose 1-phosphate + UDP-D-galactose + 2.8144e-07 prot_Q6C0K3 → alpha-D-galactose 1-phosphate + UDP-D-glucose  (cytoplasm)
   Genes: YALI0F23947g

6. UDPglucose--hexose-1-phosphate uridylyltransferase (No1) (y001071No1)
   alpha-D-galactose 1-phosphate + UDP-D-glucose + 2.8144e-07 prot_Q6C0K3 → D-glucose 1-phosphate + UDP-D-galactose  (cytoplasm)
   Genes: YALI0F23947g

7. UTP-glucose-1-phosphate uridylyltransferase (No1) (y001084No1)
   D-glucose 1-phosphate + H+ + UTP + 2.9728e-06 prot_Q6CI26 → diphosphate + UDP-D-glucose  (cytoplasm)
   Genes: YALI0A02310g

8. UTP-glucose-1-phosphate uridylyltransferase (reversible) (No1) (y001084_REVNo1)
   diphosphate + UDP-D-glucose + 4.3745e-05 prot_Q6CI26 → D-glucose 1-phosphate + H+ + UTP  (cytoplasm)
   Genes: YALI0A02310g

9. phosphoglucomutase (reversible) (No1) (y000888_REVNo1)
   D-glucose 1-phosphate + 0.00037538 prot_Q6C7B8 → D-glucose 6-phosphate  (cytoplasm)
   Genes: YALI0E02090g

10. phosphoglucomutase (No1) (y000888No1)
   D-glucose 6-phosphate + 0.00037538 prot_Q6C7B8 → D-glucose 1-phosphate  (cytoplasm)
   Genes: YALI0E02090g

11. hexokinase (D-fructose:ATP) (No1) (y000533No1)
   ATP + D-fructose + 4.4587e-06 prot_F2Z672 → ADP + D-fructose 6-phosphate + H+  (cytoplasm)
   Genes: YALI0B22308g

12. phosphofructokinase (No1) (y000886No1)
   ATP + D-fructose 6-phosphate + 7.78089e-07 prot_P59680 → ADP + D-fructose 1,6-bisphosphate + H+  (cytoplasm)
   Genes: YALI0D16357g

13. hexokinase (D-glucose:ATP) (arm) (arm_y000534)
   ATP + D-glucose → pmet_y000534  (cytoplasm)
   Genes: YALI0B22308g or YALI0E15488g

14. hexokinase (D-glucose:ATP) (No1) (y000534No1)
   0.00016633 prot_F2Z672 + pmet_y000534 → ADP + D-glucose 6-phosphate + H+  (cytoplasm)
   Genes: YALI0B22308g

15. hexokinase (D-glucose:ATP) (No2) (y000534No2)
   pmet_y000534 + 2.31481e-06 prot_Q6C5S9 → ADP + D-glucose 6-phosphate + H+  (cytoplasm)
   Genes: YALI0E15488g

16. hexokinase (D-mannose:ATP) (No1) (y000535No1)
   ATP + D-mannose + 4.4587e-06 prot_F2Z672 → ADP + D-mannose 6-phosphate + H+  (cytoplasm)
   Genes: YALI0B22308g

17. phosphofructokinase (s7p) (No1) (y000887No1)
   ATP + sedoheptulose 7-phosphate + 7.78089e-07 prot_P59680 → ADP + H+ + sedoheptulose 1,7-bisphosphate  (cytoplasm)
   Genes: YALI0D16357g

18. sucrose hydrolyzing enxyme (No1) (y001024No1)
   H2O [extracellular] + sucrose [extracellular] + 8.0985e-08 prot_Q6C4H7 [cytoplasm] → D-fructose [extracellular] + D-glucose [extracellular]
   Genes: YALI0E26719g

19. phosphopentomutase (arm) (arm_y000907)
   alpha-D-ribose 1-phosphate → pmet_y000907  (cytoplasm)
   Genes: YALI0E02090g or YALI0E02244g

20. phosphopentomutase (No1) (y000907No1)
   0.00037538 prot_Q6C7B8 + pmet_y000907 → ribose-5-phosphate  (cytoplasm)
   Genes: YALI0E02090g

21. phosphopentomutase (reversible) (arm) (arm_y000907_REV)
   ribose-5-phosphate → pmet_y000907_REV  (cytoplasm)
   Genes: YALI0E02090g or YALI0E02244g

22. phosphopentomutase (reversible) (No1) (y000907_REVNo1)
   0.00037538 prot_Q6C7B8 + pmet_y000907_REV → alpha-D-ribose 1-phosphate  (cytoplasm)
   Genes: YALI0E02090g

23. phosphopentomutase (reversible) (No2) (y000907_REVNo2)
   0.00037538 prot_Q6C7B1 + pmet_y000907_REV → alpha-D-ribose 1-phosphate  (cytoplasm)
   Genes: YALI0E02244g

24. phosphopentomutase (No2) (y000907No2)
   pmet_y000907 + 0.00037538 prot_Q6C7B1 → ribose-5-phosphate  (cytoplasm)
   Genes: YALI0E02244g

Genes: YALI0C13090g, YALI0F23947g, YALI0B22308g, YALI0E15488g, YALI0D16357g, YALI0E02090g, YALI0E02244g, YALI0E26719g, YALI0E26829g, YALI0A02310g